# Chromatin organisation > nucleosome remodeling > SWI/SNF chromatin remodeling complexes > core modules > component BSH

Organism: Hordeum vulgare
Source: MapMan bin assignment (PLAZA 5.0)

Genes assigned to this bin (1):
- Horvu_MOREX_1H01G115700

Identifier: 12.4.1.1.5
Parent bin: Chromatin organisation > nucleosome remodeling > SWI/SNF chromatin remodeling complexes > core modules
